MapMan bin: Solute transport > porins > outer membrane porin (OEP37)
Species: Panicum hallii
Database: MapMan bin assignment (PLAZA 5.0)
Identifier: 24.4.5
Parent bin: Solute transport > porins

Genes assigned to this bin (2):
- Pahal.1G300800
- Pahal.3G061400
